Pathway: Aminoacyl-tRNA biosynthesis - Thiopseudomonas alkaliphila
KEGG pathway pbb00970
Organism: Thiopseudomonas alkaliphila (Prokaryotes > Bacteria > other Gammaproteobacteria > Thiopseudomonas)
The steps and any description are KEGG's general ones. This genome's genes are matched to them by orthology.
Class: Genetic Information Processing > Translation

Reactions:
  L-Tyrosine => L-Tyrosyl-tRNA(Tyr). ATP + L-Tyrosine + tRNA(Tyr) <=> AMP + Diphosphate + L-Tyrosyl-tRNA(Tyr) (R02918, EC 6.1.1.1). Catalysed by tyrosyl-tRNA synthetase: AKN87_09870.
  L-Alanine => L-Alanyl-tRNA. ATP + L-Alanine + tRNA(Ala) <=> AMP + Diphosphate + L-Alanyl-tRNA (R03038, EC 6.1.1.7). Catalysed by alanyl-tRNA synthetase: AKN87_04320.
  L-Arginine => L-Arginyl-tRNA(Arg). ATP + L-Arginine + tRNA(Arg) <=> AMP + Diphosphate + L-Arginyl-tRNA(Arg) (R03646, EC 6.1.1.19). Catalysed by arginyl-tRNA synthetase: AKN87_04970.
  L-Asparaginyl-tRNA(Asn) => L-Aspartyl-tRNA(Asn). L-Asparaginyl-tRNA(Asn) + L-Glutamate + Orthophosphate + ADP <=> L-Aspartyl-tRNA(Asn) + L-Glutamine + ATP + H2O (R04212, EC 6.3.5.6). Catalysed by aspartyl-tRNA(Asn)/glutamyl-tRNA(Gln) amidotransferase subunit A: AKN87_11490; aspartyl-tRNA(Asn)/glutamyl-tRNA(Gln) amidotransferase subunit B: gatB (AKN87_11485); aspartyl-tRNA(Asn)/glutamyl-tRNA(Gln) amidotransferase subunit C: AKN87_11495.
  L-Cysteine => L-Cysteinyl-tRNA(Cys). ATP + L-Cysteine + tRNA(Cys) <=> AMP + Diphosphate + L-Cysteinyl-tRNA(Cys) (R03650, EC 6.1.1.16). Catalysed by cysteinyl-tRNA synthetase: AKN87_03590, AKN87_09335.
  L-Glutamine => Glutaminyl-tRNA. ATP + L-Glutamine + tRNA(Gln) <=> AMP + Diphosphate + Glutaminyl-tRNA (R03652, EC 6.1.1.18). Catalysed by glutaminyl-tRNA synthetase: AKN87_03595.
  Glutaminyl-tRNA => L-Glutamyl-tRNA(Gln). Glutaminyl-tRNA + L-Glutamate + Orthophosphate + ADP <=> L-Glutamyl-tRNA(Gln) + L-Glutamine + ATP + H2O (R03905, EC 6.3.5.7). Catalysed by aspartyl-tRNA(Asn)/glutamyl-tRNA(Gln) amidotransferase subunit A: AKN87_11490; aspartyl-tRNA(Asn)/glutamyl-tRNA(Gln) amidotransferase subunit B: gatB; aspartyl-tRNA(Asn)/glutamyl-tRNA(Gln) amidotransferase subunit C: AKN87_11495.
  Glycine => Glycyl-tRNA(Gly). ATP + Glycine + tRNA(Gly) <=> AMP + Diphosphate + Glycyl-tRNA(Gly) (R03654, EC 6.1.1.14). Catalysed by glycyl-tRNA synthetase alpha chain: AKN87_09570; glycyl-tRNA synthetase beta chain: AKN87_09575.
  L-Histidine => L-Histidyl-tRNA(His). ATP + L-Histidine + tRNA(His) <=> AMP + Diphosphate + L-Histidyl-tRNA(His) (R03655, EC 6.1.1.21). Catalysed by histidyl-tRNA synthetase: AKN87_11765.
  L-Isoleucine => L-Isoleucyl-tRNA(Ile). ATP + L-Isoleucine + tRNA(Ile) <=> AMP + Diphosphate + L-Isoleucyl-tRNA(Ile) (R03656, EC 6.1.1.5). Catalysed by isoleucyl-tRNA synthetase: AKN87_10825.
  L-Leucine => L-Leucyl-tRNA. ATP + L-Leucine + tRNA(Leu) <=> AMP + Diphosphate + L-Leucyl-tRNA (R03657, EC 6.1.1.4). Catalysed by leucyl-tRNA synthetase: leuS (AKN87_00230).
  L-Lysine => L-Lysyl-tRNA. ATP + L-Lysine + tRNA(Lys) <=> AMP + Diphosphate + L-Lysyl-tRNA (R03658, EC 6.1.1.6). Catalysed by lysyl-tRNA synthetase, class II: AKN87_06285.
  L-Methionine => L-Methionyl-tRNA. ATP + L-Methionine + tRNA(Met) <=> AMP + Diphosphate + L-Methionyl-tRNA (R03659, EC 6.1.1.10). Catalysed by methionyl-tRNA synthetase: metG (AKN87_11040).
  L-Methionyl-tRNA + 10-Formyltetrahydrofolate <=> Tetrahydrofolate + N-Formylmethionyl-tRNA (R03940, EC 2.1.2.9). Catalysed by methionyl-tRNA formyltransferase: fmt (AKN87_08330).
  L-Phenylalanine => L-Phenylalanyl-tRNA(Phe). ATP + L-Phenylalanine + tRNA(Phe) <=> AMP + Diphosphate + L-Phenylalanyl-tRNA(Phe) (R03660, EC 6.1.1.20). Catalysed by phenylalanyl-tRNA synthetase alpha chain: AKN87_01500; phenylalanyl-tRNA synthetase beta chain: AKN87_01505.
  L-Proline => L-Prolyl-tRNA(Pro). ATP + L-Proline + tRNA(Pro) <=> AMP + Diphosphate + L-Prolyl-tRNA(Pro) (R03661, EC 6.1.1.15). Catalysed by prolyl-tRNA synthetase: AKN87_05505.
  L-Serine => L-Seryl-tRNA(Ser). ATP + L-Serine + tRNA(Ser) <=> AMP + Diphosphate + L-Seryl-tRNA(Ser) (R03662, EC 6.1.1.11). Catalysed by seryl-tRNA synthetase: AKN87_01465.
  L-Threonine => L-Threonyl-tRNA(Thr). ATP + L-Threonine + tRNA(Thr) <=> AMP + Diphosphate + L-Threonyl-tRNA(Thr) (R03663, EC 6.1.1.3). Catalysed by threonyl-tRNA synthetase: AKN87_01480.
  L-Tryptophan => L-Tryptophanyl-tRNA(Trp). ATP + L-Tryptophan + tRNA(Trp) <=> AMP + Diphosphate + L-Tryptophanyl-tRNA(Trp) (R03664, EC 6.1.1.2). Catalysed by tryptophanyl-tRNA synthetase: AKN87_01955.
  L-Valine => L-Valyl-tRNA(Val). ATP + L-Valine + tRNA(Val) <=> AMP + Diphosphate + L-Valyl-tRNA(Val) (R03665, EC 6.1.1.9). Catalysed by valyl-tRNA synthetase: AKN87_06435.
  L-Aspartate => L-Aspartyl-tRNA(Asp). tRNA(Asp) + L-Aspartate + ATP <=> L-Aspartyl-tRNA(Asp) + Diphosphate + AMP (R05577, EC 6.1.1.12). Catalysed by aspartyl-tRNA synthetase: AKN87_06415.
  L-Glutamate => L-Glutamyl-tRNA(Glu). tRNA(Glu) + L-Glutamate + ATP <=> L-Glutamyl-tRNA(Glu) + Diphosphate + AMP (R05578, EC 6.1.1.17). Catalysed by glutamyl-tRNA synthetase: AKN87_02890.
  L-Serine => L-Seryl-tRNA(Sec). ATP + L-Serine + tRNA(Sec) <=> AMP + Diphosphate + L-Seryl-tRNA(Sec) (R08218, EC 6.1.1.11). Catalysed by seryl-tRNA synthetase: AKN87_01465.

Other genes on the map:
  AKN87_02035: tRNA-Ala [K14218]
  AKN87_03385: tRNA-Ala [K14218]
  AKN87_03395: tRNA-Ala [K14218]
  AKN87_05390: tRNA-Ala [K14218]
  AKN87_08750: tRNA-Ala [K14218]
  AKN87_09885: tRNA-Ala [K14218]
  AKN87_11980: tRNA-Ala [K14218]
  AKN87_03545: tRNA-Arg [K14219]
  AKN87_04295: tRNA-Arg [K14219]
  AKN87_04300: tRNA-Arg [K14219]
  AKN87_07705: tRNA-Arg [K14219]
  AKN87_05375: tRNA-Arg [K14219]
  AKN87_06570: tRNA-Asn [K14220]
  AKN87_06195: tRNA-Asp [K14221]
  AKN87_11060: tRNA-Asp [K14221]
  AKN87_10885: tRNA-Cys [K14222]
  AKN87_04180: tRNA-Gln [K14223]
  AKN87_08105: tRNA-Gln [K14223]
  AKN87_03400: tRNA-Glu [K14224]
  AKN87_05080: tRNA-Glu [K14224]
  AKN87_03390: tRNA-Glu [K14224]
  AKN87_05075: tRNA-Gly [K14225]
  AKN87_09920: tRNA-Gly [K14225]
  AKN87_10890: tRNA-Gly [K14225]
  AKN87_03540: tRNA-His [K14226]
  AKN87_05395: tRNA-Ile [K14227]
  AKN87_08755: tRNA-Ile [K14227]
  AKN87_09880: tRNA-Ile [K14227]
  AKN87_11975: tRNA-Ile [K14227]
  AKN87_02030: tRNA-Ile [K14227]
  AKN87_00420: tRNA-Leu [K14228]
  AKN87_03960: tRNA-Leu [K14228]
  AKN87_04400: tRNA-Leu [K14228]
  AKN87_03535: tRNA-Leu [K14228]
  AKN87_11615: tRNA-Leu [K14228]
  AKN87_06560: tRNA-Lys [K14229]
  AKN87_06355: tRNA-Lys [K14229]
  AKN87_00535: tRNA-Met [K14230]
  AKN87_01550: tRNA-Met [K14230]
  AKN87_10330: tRNA-Met [K14230]
  AKN87_03760: tRNA-Met [K14230]
  AKN87_08100: tRNA-Phe [K14231]
  AKN87_06565: tRNA-Pro [K14232]
  AKN87_00945: tRNA-Pro [K14232]
  AKN87_00195: tRNA-Ser [K14233]
  AKN87_02475: tRNA-Ser [K14233]
  AKN87_04305: tRNA-Ser [K14233]
  AKN87_07495: tRNA-Thr [K14234]
  AKN87_09925: tRNA-Thr [K14234]
  AKN87_09935: tRNA-Trp [K14235]
  AKN87_09915: tRNA-Tyr [K14236]
  AKN87_06200: tRNA-Val [K14237]
  AKN87_04105: tRNA-Val [K14237]
  AKN87_06190: tRNA-Val [K14237]
